Methylglyoxal degradation in Pseudomonas cremoricolorata

Class: Secondary metabolite metabolism. Proteins placed by automatic annotation (unreviewed entries).

Sub-pathway: (R)-lactate from methylglyoxal
Step 1 of 2: lactoylglutathione lyase (EC 4.4.1.5). Genes: LK03_18675 (A0A089WX50)
  (R)-S-lactoylglutathione = methylglyoxal + glutathione [RHEA:19069]
Step 2 of 2: hydroxyacylglutathione hydrolase (EC 3.1.2.6). Genes: gloB (LK03_14290, A0A089YF73)
  an S-(2-hydroxyacyl)glutathione + H2O = a 2-hydroxy carboxylate + glutathione + H(+) [RHEA:21864]
